Organism: Ostreococcus lucimarinus
Source: MapMan bin assignment (Mercator4 X4, Ensembl Plants 39)

Genes assigned to this bin (1):
- OSTLU_29304 (hypothetical protein)

MapMan bin: Cellular respiration > tricarboxylic acid cycle > succinate dehydrogenase complex > SDH1-type flavoprotein component
Identifier: 2.3.6.1
Parent bin: Cellular respiration > tricarboxylic acid cycle > succinate dehydrogenase complex
